Pathway: Fanconi anemia pathway - Teleopsis dalmanni (Malaysian stalk-eyed fly)
KEGG pathway tda03460
Organism: Teleopsis dalmanni (Malaysian stalk-eyed fly) (Eukaryotes > Animals > Insects > Diptera)
Genes are placed on KEGG's reference pathway by orthology. The organism may not use every step.
Class: Genetic Information Processing > Replication and repair

The Fanconi anemia pathway is required for the efficient repair of damaged DNA, especially interstrand cross-links (ICLs). DNA ICL is directly recognized by FANCM and associated proteins, that recruit the FA core complex. The FA core complex monoubiquitinates FANCD2 and FANCI. The monoubiquitinated FANCD2/FANCI becomes an active form and interacts with a series of DNA repair proteins and facilitates downstream repair pathways. Fanconi anemia is caused by mutations in one of at least 13 FA genes and is characterized by congenital growth abnormalities, bone marrow failure and cancer predisposition.

## Interactions and regulation (reference wiring, genes placed by orthology)
- mei-41 phosphorylates Fancm and FANCI.
- The complex of Usp1 + 119679082 [WDR48]/119680151 [WDR48] inhibits 119676555 [FANCL]/119676561 [FANCL].
- 119678483 [TELO2] activates mei-41.
- The complex of Fancm + 119676555 [FANCL]/119676561 [FANCL] + 119669527 [UBE2T] ubiquitinates FANCI and Fancd2/119676939 [FANCD2].
- The complex of 119673838 [BLM]/119685837 [BLM] + Top3beta/Top3alpha/119687102 [TOP3] binds Fancm and RPA2 group (RPA2, RPA3, 119677873 [RFA1], 119682197 [RFA1]).

## Genes
- mei-41 (119670381): serine/threonine-protein kinase ATR [K06640; EC 2.7.11.1]
- Fancm (119679507): Fanconi anemia group M protein [K10896]
- 119678483: telomere length regulation protein TEL2 homolog [K11137]
- 119676555: E3 ubiquitin-protein ligase FANCL-like [K10606; EC 2.3.2.27]
- 119676561: E3 ubiquitin-protein ligase FANCL-like [K10606; EC 2.3.2.27]
- 119679082: WD repeat-containing protein 48 homolog isoform X1 [K15361]
- 119680151: WD repeat-containing protein 48 homolog isoform X1 [K15361]
- Usp1 (119678775): ubiquitin carboxyl-terminal hydrolase 1 [K11832; EC 3.4.19.12]
- 119669527: ubiquitin-conjugating enzyme E2 T-like [K13960; EC 2.3.2.23]
- FANCI (119679426): Fanconi anemia group I protein [K10895]
- 119676939: uncharacterized protein LOC119676939 [K10891]
- Fancd2 (119680212): Fanconi anemia group D2 protein [K10891]
- 119682885: DNA repair protein RAD51 homolog 3-like [K10870]
- 119682918: DNA repair protein RAD51 homolog 3-like [K10870]
- spn-A (119680807): DNA repair protein RAD51 homolog 1 [K04482]
- Mlh1 (119680548): DNA mismatch repair protein Mlh1 [K08734]
- Pms2 (119677494): mismatch repair endonuclease PMS2 [K10858]
- Rev1 (119674665): DNA repair protein REV1 [K03515; EC 2.7.7.-]
- DNApol-zeta (119683593): DNA polymerase zeta catalytic subunit [K02350; EC 2.7.7.7]
- DNApol-eta (119670884): DNA polymerase eta [K03509; EC 2.7.7.7]
- 119680601: DNA polymerase iota-like [K03510; EC 2.7.7.7]
- 119683288: DNA polymerase iota-like [K03510; EC 2.7.7.7]
- Top3beta (119667899): DNA topoisomerase 3-beta [K03165; EC 5.6.2.1]
- 119687102: DNA topoisomerase 3-beta-like [K03165; EC 5.6.2.1]
- Top3alpha (119687894): DNA topoisomerase 3-alpha [K03165; EC 5.6.2.1]
- 119673838: Bloom syndrome protein homolog isoform X1 [K10901; EC 5.6.2.4]
- 119685837: Bloom syndrome protein homolog [K10901; EC 5.6.2.4]
- 119677873: replication protein A 70 kDa DNA-binding subunit-like [K07466]
- 119682197: replication protein A 70 kDa DNA-binding subunit-like [K07466]
- RPA2 (119671717): replication protein A 32 kDa subunit [K10739]
- RPA3 (119681942): uncharacterized protein LOC119681942 [K10740]
- 119674859: crossover junction endonuclease MUS81-like [K08991; EC 3.1.22.-]
- 119684479: crossover junction endonuclease MUS81-like [K08991; EC 3.1.22.-]
- mms4 (119681145): crossover junction endonuclease EME1 [K10882; EC 3.1.22.-]
- mei-9 (119669985): DNA repair endonuclease XPF [K10848; EC 3.1.-.-]
- 119671692: DNA excision repair protein ERCC-1-like [K10849]
- 119671694: DNA excision repair protein ERCC-1-like [K10849]
- slx1 (119670577): structure-specific endonuclease subunit SLX1 homolog [K15078; EC 3.6.1.-]
